Organism: Aegilops tauschii
Source: PlantRegMap
Method: promoter scan with the factor's binding motif, no further support

Genes with the motif in their promoter (228):
EPlATAG00000000125 EPlATAG00000000680 EPlATAG00000000740 EPlATAG00000000879 EPlATAG00000000887 EPlATAG00000001328 EPlATAG00000001707 EPlATAG00000001778 EPlATAG00000002773 EPlATAG00000002781 EPlATAG00000002998 EPlATAG00000003002 EPlATAG00000010055 F775_00239 F775_00299 F775_00420 F775_00446 F775_00490 F775_00511 F775_00662 F775_00663 F775_00695 F775_01018 F775_01143 F775_01254
F775_01486 F775_01611 F775_01682 F775_02225 F775_02460 F775_02466 F775_02510 F775_02592 F775_02735 F775_02926 F775_03183 F775_03338 F775_03348 F775_03739 F775_03802 F775_03860 F775_04223 F775_04457 F775_04475 F775_04759 F775_04780 F775_04819 F775_04823 F775_04856 F775_04933
F775_04963 F775_05152 F775_05237 F775_05356 F775_05615 F775_05777 F775_05943 F775_06302 F775_06372 F775_06456 F775_06571 F775_06711 F775_06891 F775_07410 F775_07443 F775_07494 F775_07555 F775_07639 F775_08482 F775_08550 F775_08762 F775_08823 F775_08883 F775_09014 F775_09097
F775_09187 F775_09564 F775_09685 F775_09708 F775_09839 F775_10087 F775_10332 F775_10724 F775_11006 F775_11104 F775_11197 F775_11294 F775_11339 F775_11359 F775_11451 F775_11536 F775_11566 F775_11604 F775_11767 F775_11782 F775_11806 F775_11861 F775_11890 F775_11922 F775_12092
F775_12365 F775_12393 F775_12406 F775_12524 F775_12835 F775_12880 F775_13147 F775_13322 F775_13772 F775_13852 F775_14091 F775_14262 F775_14382 F775_14428 F775_14541 F775_14647 F775_14744 F775_14955 F775_15072 F775_15162 F775_15245 F775_15261 F775_15304 F775_15354 F775_15449
F775_15636 F775_15834 F775_15900 F775_16165 F775_16283 F775_16599 F775_16629 F775_16871 F775_17082 F775_17641 F775_18100 F775_18138 F775_18388 F775_18590 F775_18712 F775_18803 F775_19213 F775_19276 F775_19340 F775_19798 F775_20009 F775_20582 F775_20847 F775_21013 F775_21043
F775_21153 F775_21194 F775_21241 F775_21446 F775_21724 F775_21797 F775_21948 F775_22013 F775_22120 F775_22226 F775_22299 F775_22393 F775_22426 F775_22479 F775_22748 F775_23130 F775_23548 F775_23697 F775_23935 F775_23996 F775_24068 F775_24514 F775_24684 F775_25007 F775_25028
F775_25893 F775_26057 F775_26336 F775_26831 F775_27008 F775_27233 F775_27475 F775_28114 F775_28633 F775_28736 F775_28764 F775_28795 F775_28835 F775_28910 F775_28942 F775_28973 F775_28974 F775_29029 F775_29191 F775_29280 F775_29288 F775_29530 F775_29915 F775_30171 F775_30621
F775_30949 F775_31047 F775_31358 F775_31559 F775_31582 F775_31691 F775_32196 F775_32311 F775_32320 F775_32513 F775_32665 F775_32805 F775_32907 F775_32917 F775_42953 F775_43029 F775_43055 F775_43357 F775_43444 F775_43539 F775_43629 F775_43723 F775_43727 F775_43848 F775_44026
F775_44040 F775_52333 F775_52562

Regulon: F775_11235 targets
